Protein biosynthesis > ribosome biogenesis > small ribosomal subunit (SSU) > SSU processome > pre-40S ribosomal subunit nuclear assembly > UtpA module > assembly factor (UTP4/PCN)
Cardamine hirsuta, MapMan bin assignment (PLAZA 5.0)

Identifier: 17.1.3.2.1.2.1
Parent bin: Protein biosynthesis > ribosome biogenesis > small ribosomal subunit (SSU) > SSU processome > pre-40S ribosomal subunit nuclear assembly > UtpA module

Genes assigned to this bin (2):
- CARHR027080
- CARHR287080
